Organism: Glycine max
Source: MapMan bin assignment (MapMan store resource 533)

Genes assigned to this bin (3):
- LOC100811989 (protein EMBRYONIC FLOWER 1)
- LOC100813480 (protein EMBRYONIC FLOWER 1)
- LOC102669309 (uncharacterized LOC102669309)

MapMan bin: Chromatin organisation > post-translational histone modification > PRC1 bifunctional histone ubiquitination and methylation reader complex > associated factors > regulatory protein (EMF1)
Identifier: 12.3.4.2.4
Parent bin: Chromatin organisation > post-translational histone modification > PRC1 bifunctional histone ubiquitination and methylation reader complex > associated factors
